Pathway: Steroid degradation - Pseudomonas tolaasii
KEGG pathway ptol00984
Organism: Pseudomonas tolaasii (Prokaryotes > Bacteria > other Gammaproteobacteria > Pseudomonas)
Derived from the reference map by orthology, which does not show that the pathway is active here.
Only part of this genome's gene assignments is listed here.
Class: Metabolism > Xenobiotics biodegradation and metabolism

## Reactions
  3-[(3aS,4S,5R,7aS)-5-Hydroxy-7a-methyl-1-oxooctahydro-1H-inden-4-yl]-3-oxopropanoyl-CoA => Acetyl-CoA + (3aS,4S,5R,7aS)-5-Hydroxy-7a-methyl-1-oxooctahydro-1H-indene-4-carboxyl-CoA. 3-[(3aS,4S,5R,7aS)-5-Hydroxy-7a-methyl-1-oxooctahydro-1H-inden-4-yl]-3-oxopropanoyl-CoA + CoA <=> (3aS,4S,5R,7aS)-5-Hydroxy-7a-methyl-1-oxooctahydro-1H-indene-4-carboxyl-CoA + Acetyl-CoA (R13479, EC 2.3.1.16). Catalysed by acetyl-CoA acyltransferase: I7845_19950.
  9-Carboxy-6-methyl-3,7-dioxononanoyl-CoA => Acetyl-CoA + 7-Carboxy-4-methyl-5-oxoheptanoyl-CoA. 9-Carboxy-6-methyl-3,7-dioxononanoyl-CoA + CoA <=> 7-Carboxy-4-methyl-5-oxoheptanoyl-CoA + Acetyl-CoA (R13483, EC 2.3.1.16). Catalysed by acetyl-CoA acyltransferase: I7845_19950.
  3,24-Dioxocholest-4-en-26-oyl-CoA => Propanoyl-CoA + 3-Oxochol-4-en-24-oyl-CoA. 3,24-Dioxocholest-4-en-26-oyl-CoA + CoA <=> 3-Oxochol-4-en-24-oyl-CoA + Propanoyl-CoA (R13467, EC 2.3.1.16). Catalysed by acetyl-CoA acyltransferase: I7845_19950.
  3,22-Dioxochol-4-en-24-oyl-CoA => Acetyl-CoA + 3-Oxopregnene-20-carboxyl-CoA. 3,22-Dioxochol-4-en-24-oyl-CoA + CoA <=> 3-Oxopregnene-20-carboxyl-CoA + Acetyl-CoA (R13471, EC 2.3.1.16). Catalysed by acetyl-CoA acyltransferase: I7845_19950.
